# D-Amino acid metabolism - Paraburkholderia sabiae
KEGG pathway psaa00470
Organism: Paraburkholderia sabiae (Prokaryotes > Bacteria > Betaproteobacteria > Paraburkholderia)
Genes are placed on KEGG's reference pathway by orthology. The organism may not use every step.
Class: Metabolism > Metabolism of other amino acids

Hydroxyproline degradation, trans-4-hydroxy-L-proline => 2-oxoglutarate (module M00948, complete in this genome):
(1) Hydroxyproline <=> cis-4-Hydroxy-D-proline (R03296, EC 5.1.1.8). Catalysed by 4-hydroxyproline epimerase: QEN71_20260, QEN71_34275.
(2) cis-4-Hydroxy-D-proline => 1-Pyrroline-4-hydroxy-2-carboxylate. cis-4-Hydroxy-D-proline + Acceptor <=> 1-Pyrroline-4-hydroxy-2-carboxylate + Reduced acceptor (R11428, EC 1.5.99.-). Catalysed by D-hydroxyproline dehydrogenase subunit beta: QEN71_20265; D-hydroxyproline dehydrogenase subunit alpha: QEN71_20275; D-hydroxyproline dehydrogenase subunit gamma: QEN71_20270.
(3) 1-Pyrroline-4-hydroxy-2-carboxylate => 2,5-Dioxopentanoate. 1-Pyrroline-4-hydroxy-2-carboxylate + H2O <=> 2,5-Dioxopentanoate + Ammonia (R02280, EC 3.5.4.22). Catalysed by 1-pyrroline-4-hydroxy-2-carboxylate deaminase: QEN71_20255.
(4) 2,5-Dioxopentanoate => 2-Oxoglutarate. 2,5-Dioxopentanoate + NADP+ + H2O <=> 2-Oxoglutarate + NADPH + H+ (R00264, EC 1.2.1.26). Catalysed by 2,5-dioxopentanoate dehydrogenase: QEN71_13720, QEN71_18010, QEN71_31030, QEN71_31365, QEN71_32510.

Further reactions:
* L-Alanine <=> D-Alanine (R00401, EC 5.1.1.1). Catalysed by alanine racemase: alr (QEN71_06315).
* D-Alanine => D-Alanyl-D-alanine. ATP + 2 D-Alanine <=> ADP + Orthophosphate + D-Alanyl-D-alanine (R01150, EC 6.3.2.4). Catalysed by D-alanine-D-alanine ligase: QEN71_27380.
* L-Aspartate <=> D-Aspartate (R00491, EC 5.1.1.13). Catalysed by aspartate racemase: QEN71_10540, QEN71_33810, QEN71_35505.
* D-Glutamine => D-Glutamate. D-Glutamine + H2O <=> D-Glutamate + Ammonia (R01579, EC 3.5.1.2). Catalysed by glutaminase: QEN71_37210.
* D-Glutamate => UDP-N-acetylmuramoyl-L-alanyl-D-glutamate. ATP + UDP-N-acetylmuramoyl-L-alanine + D-Glutamate <=> ADP + Orthophosphate + UDP-N-acetylmuramoyl-L-alanyl-D-glutamate (R02783, EC 6.3.2.9). Catalysed by UDP-N-acetylmuramoylalanine--D-glutamate ligase: murD (QEN71_27400).
* L-Glutamate <=> D-Glutamate (R00260, EC 5.1.1.3). Catalysed by glutamate racemase: murI (QEN71_23785).
* D-Serine <=> Pyruvate. D-Serine <=> Pyruvate + Ammonia (R00221, EC 4.3.1.18). Catalysed by D-serine dehydratase: dsdA (QEN71_41265).
* D-Phenylalanine => Phenylpyruvate. D-Phenylalanine + H2O + Quinone <=> Phenylpyruvate + Ammonia + Hydroquinone (R01374, EC 1.4.5.1). Catalysed by D-amino-acid dehydrogenase: QEN71_04190, QEN71_20485.
* L-Proline <=> D-Proline (R01255, EC 5.1.1.4). Catalysed by proline racemase: QEN71_07995, QEN71_34285, QEN71_36370, QEN71_36490.
* LL-2,6-Diaminoheptanedioate <=> meso-2,6-Diaminoheptanedioate (R02735, EC 5.1.1.7). Catalysed by diaminopimelate epimerase: dapF (QEN71_00365).
* meso-2,6-Diaminoheptanedioate => L-Lysine. meso-2,6-Diaminoheptanedioate <=> L-Lysine + CO2 (R00451, EC 4.1.1.20). Catalysed by diaminopimelate decarboxylase: lysA (QEN71_28075).

Compounds on the reference map, across all species:
Pyruvate; L-Glutamate; 2-Oxoglutarate; Oxaloacetate; Glycine; L-Alanine; L-Lysine; L-Aspartate; L-Arginine; L-Glutamine; L-Serine; L-Methionine; L-Ornithine; L-Phenylalanine; Acetaldehyde; L-Cysteine; D-Alanine; Putrescine; L-Histidine; L-Proline; Phenylpyruvate; L-Threonine; D-Glutamate; D-Aspartate; 5-Aminopentanoate; 2,5-Dioxopentanoate; D-Ornithine; N-Acetyl-L-glutamate; LL-2,6-Diaminoheptanedioate; meso-2,6-Diaminoheptanedioate; UDP-N-acetylmuramoyl-L-alanyl-D-glutamate; D-Lysine; D-Serine; D-Proline; D-Arginine; D-Cysteine; D-Glutamine; D-Threonine; D-Methionine; D-Alanyl-D-alanine; 5-Amino-2-oxopentanoic acid; Hydroxyproline; 4-Methylthio-2-oxobutanoic acid; Bacitracin; Cadaverine; D-Lombricine; 5-Oxo-D-proline; D-Phenylalanine; N-Phospho-D-lombricine; 6-Amino-2-oxohexanoate; 2-Amino-4-oxopentanoic acid; cis-4-Hydroxy-D-proline; 1-Pyrroline-2-carboxylate; 5-Guanidino-2-oxopentanoate; 5-D-Glutamyl-D-glutamyl-peptide; (2R,4S)-2,4-Diaminopentanoate; O-D-Alanyl-poly(ribitol phosphate); 1-Pyrroline-4-hydroxy-2-carboxylate; D-Alanyl-alanyl-poly(glycerolphosphate); (2R,5S)-2,5-Diaminohexanoate; N-Acetyl-D-phenylalanine; 2-Amino-5-oxohexanoate; Linatine; 2-Oxo-4-hydroxy-5-aminovalerate; Pyrrole-2-carboxylate; D-Histidine; Staphylopine; (2S)-2-Amino-4-{[(1R)-1-carboxy-2-(1H-imidazol-4-yl)ethyl]amino}butanoate; N-Acetyl-D-glutamate

Modules complete in this genome:
* Hydroxyproline degradation, trans-4-hydroxy-L-proline => 2-oxoglutarate (M00948)

Related pathways:
* Glycolysis / Gluconeogenesis; Citrate cycle (TCA cycle); Alanine, aspartate and glutamate metabolism; Glycine, serine and threonine metabolism; Cysteine and methionine metabolism; Lysine biosynthesis; Lysine degradation; Arginine and proline metabolism; Histidine metabolism; Phenylalanine metabolism; Peptidoglycan biosynthesis; Pyruvate metabolism
